Organism: Prunus mume
Source: PlantRegMap
Method: promoter scan with the factor's binding motif, no further support

Genes with the motif in their promoter (329):
LOC103318626, LOC103318647, LOC103318685, LOC103318947, LOC103318968, LOC103318976, LOC103318990, LOC103319328, LOC103319371, LOC103319526, LOC103319584, LOC103319695, LOC103319738, LOC103319799, LOC103319803, LOC103319881, LOC103319991, LOC103320125, LOC103320204, LOC103320260, LOC103320369, LOC103320371, LOC103320372, LOC103320509, LOC103320519,
LOC103320520, LOC103320547, LOC103320781, LOC103320825, LOC103320867, LOC103320964, LOC103321154, LOC103321179, LOC103321180, LOC103321211, LOC103321307, LOC103321374, LOC103321548, LOC103321620, LOC103321725, LOC103321726, LOC103321741, LOC103321849, LOC103321850, LOC103321891, LOC103322009, LOC103322039, LOC103322241, LOC103322466, LOC103322569,
LOC103322612, LOC103322703, LOC103322715, LOC103322787, LOC103322895, LOC103322916, LOC103323155, LOC103323341, LOC103323350, LOC103323445, LOC103323458, LOC103323552, LOC103323573, LOC103323576, LOC103323615, LOC103323681, LOC103323686, LOC103323688, LOC103323737, LOC103324037, LOC103324044, LOC103324163, LOC103324404, LOC103324423, LOC103324532,
LOC103324567, LOC103324614, LOC103324649, LOC103324659, LOC103324677, LOC103324733, LOC103324989, LOC103325136, LOC103325255, LOC103325270, LOC103325287, LOC103325331, LOC103325430, LOC103325434, LOC103325437, LOC103325487, LOC103325507, LOC103325522, LOC103325551, LOC103325559, LOC103325560, LOC103325911, LOC103325944, LOC103326295, LOC103326669,
LOC103326907, LOC103326930, LOC103327147, LOC103327269, LOC103327274, LOC103327275, LOC103327421, LOC103327461, LOC103327716, LOC103327872, LOC103328066, LOC103328263, LOC103328427, LOC103328547, LOC103328589, LOC103328884, LOC103328885, LOC103329009, LOC103329011, LOC103329020, LOC103329023, LOC103329079, LOC103329197, LOC103329274, LOC103329280,
LOC103329411, LOC103329502, LOC103329545, LOC103329560, LOC103329598, LOC103329635, LOC103329663, LOC103329764, LOC103329857, LOC103329917, LOC103329934, LOC103330036, LOC103330117, LOC103330310, LOC103330360, LOC103330372, LOC103330421, LOC103330427, LOC103330585, LOC103330604, LOC103330713, LOC103330867, LOC103331022, LOC103331031, LOC103331062,
LOC103331098, LOC103331345, LOC103331368, LOC103331483, LOC103331571, LOC103331676, LOC103331744, LOC103331930, LOC103331935, LOC103331963, LOC103332264, LOC103332376, LOC103332412, LOC103332462, LOC103332509, LOC103332655, LOC103332662, LOC103332854, LOC103332882, LOC103332920, LOC103332921, LOC103332934, LOC103332976, LOC103333075, LOC103333078,
LOC103333114, LOC103333142, LOC103333174, LOC103333482, LOC103333484, LOC103333519, LOC103333652, LOC103333668, LOC103333674, LOC103333703, LOC103333708, LOC103333710, LOC103333894, LOC103333944, LOC103333972, LOC103333987, LOC103334020, LOC103334063, LOC103334259, LOC103334306, LOC103334314, LOC103334400, LOC103334530, LOC103334566, LOC103334665,
LOC103334742, LOC103334871, LOC103334953, LOC103334982, LOC103335087, LOC103335137, LOC103335241, LOC103335269, LOC103335345, LOC103335521, LOC103335570, LOC103335589, LOC103335640, LOC103335686, LOC103335854, LOC103335895, LOC103335949, LOC103335990, LOC103336069, LOC103336295, LOC103336309, LOC103336327, LOC103336368, LOC103336442, LOC103336542,
LOC103336589, LOC103336649, LOC103336660, LOC103336719, LOC103336764, LOC103336767, LOC103336800, LOC103336947, LOC103336963, LOC103337200, LOC103337226, LOC103337355, LOC103337429, LOC103337558, LOC103337578, LOC103337635, LOC103337754, LOC103337766, LOC103337802, LOC103337820, LOC103337897, LOC103337964, LOC103338015, LOC103338099, LOC103338400,
LOC103338497, LOC103338500, LOC103338661, LOC103338725, LOC103338769, LOC103339037, LOC103339038, LOC103339105, LOC103339159, LOC103339285, LOC103339412, LOC103339425, LOC103339524, LOC103339587, LOC103339634, LOC103339653, LOC103339759, LOC103339834, LOC103339835, LOC103339944, LOC103339947, LOC103340079, LOC103340488, LOC103340499, LOC103340503,
LOC103340707, LOC103340724, LOC103340813, LOC103340822, LOC103340841, LOC103340899, LOC103340947, LOC103341084, LOC103341182, LOC103341314, LOC103341414, LOC103341475, LOC103341695, LOC103341895, LOC103342162, LOC103342291, LOC103342356, LOC103342358, LOC103342377, LOC103342387, LOC103342391, LOC103342394, LOC103342439, LOC103342553, LOC103342584,
LOC103342718, LOC103342861, LOC103342925, LOC103343176, LOC103343240, LOC103343879, LOC103343929, LOC103344097, LOC103344185, LOC107880113, LOC107880234, LOC107880431, LOC107880453, LOC107880875, LOC107880923, LOC107881148, LOC107881238, LOC107881250, LOC107881471, LOC107881566, LOC107881837, LOC107881854, LOC107881871, LOC107881927, LOC107881944,
OMT1, TRNAD-GUC, TRNAL-AAG, TRNAV-CAC

Regulon: LOC103331478 targets
Product: NAC domain containing protein 2
